Pathway: map04900 - Uncinocarpus reesii
KEGG pathway ure04900
Organism: Uncinocarpus reesii (Eukaryotes > Fungi > Ascomycetes > Eurotiomycetes)
Genes are placed on KEGG's reference pathway by orthology. The organism may not use every step.

Genes:
* UREG_03737: similar to triglyceride lipase-cholesterol esterase [K01052; EC 3.1.1.13]
* UREG_03910: GTP cyclohydrolase I [K01495; EC 3.5.4.16]
* UREG_05514: GTP cyclohydrolase I [K01495; EC 3.5.4.16]
* UREG_02527: hypothetical protein [K01593; EC 4.1.1.28, 4.1.1.105]
* UREG_03139: protein kinase gsk3 [K03083; EC 2.7.11.26]
* UREG_01466: heat shock protein SSB1 [K03283]
* UREG_03219: heat shock 70 kDa protein [K03283]
* UREG_01901: heat shock protein 82 [K04079]
* UREG_05430: mitogen-activated protein kinase [K04371; EC 2.7.11.24]
* UREG_05045: guanine nucleotide-binding protein beta subunit [K04536]
* UREG_03656: guanine nucleotide-binding protein alpha subunit [K04630]
* UREG_04434: guanine nucleotide-binding protein alpha-3 subunit [K04630]
* UREG_01737: histone deacetylase RPD3 [K06067; EC 3.5.1.98]
* UREG_01609: phosphatidylinositol 3-kinase tor2 [K07203; EC 2.7.11.1]
* UREG_05920: tubulin beta chain [K07375]
* UREG_05673: hypothetical protein [K15156]
